OBART02G29600 targets (part 4 of 4)
Oryza barthii, PlantRegMap

Method: promoter scan with the factor's binding motif, no further support

Genes with the motif in their promoter, continued:
OBART05G25970, OBART05G22100, OBART01G42580, OBART02G06340, OBART12G15440, OBART10G07780, OBART04G27450, OBART07G26400, OBART06G23980, OBART06G16780, OBART11G04070, OBART09G08510, OBART12G04660, OBART05G00230, OBART11G21770, OBART07G23270, OBART04G27080, OBART02G32040, OBART01G42720, OBART08G00980, OBART03G15620, OBART06G11340, OBART06G23780, OBART04G04630, OBART11G09890,
OBART07G16710, OBART01G17250, OBART08G18550, OBART05G10940, OBART08G06600, OBART10G04240, OBART02G21850, OBART11G15570, OBART08G10200, OBART01G34140, OBART05G19050, OBART08G16720, OBART01G21700, OBART06G01390, OBART03G33210, OBART12G19090, OBART12G02790, OBART04G16660, EPlOBAG00000000056, OBART03G21870, OBART02G32140, EPlOBAG00000002531, OBART04G24440, OBART04G18270, OBART03G13290,
OBART09G04380, OBART02G17760, OBART03G35350, OBART11G16300, OBART04G22540, OBART07G15650, OBART02G09450, OBART04G28390, OBART09G19590, OBART05G27930, OBART04G03240, OBART10G06640, OBART01G05700, OBART02G02380, OBART02G05350, OBART08G00340, OBART05G26220, OBART01G23920, OBART01G03670, OBART06G25020, OBART03G20810, OBART12G06410, OBART06G22480, OBART05G10880, OBART07G25120,
OBART08G15030, OBART04G15210, OBART01G20450, OBART06G13100, OBART10G02150, OBART08G05430, OBART07G14820, OBART04G24130, OBART07G07670, OBART05G16780, OBART02G00050, OBART05G25650, OBART03G34550, OBART04G25740, OBART08G21890, OBART01G12800, OBART07G07340, OBART05G15400, OBART11G04880, OBART02G30270, OBART02G05520, OBART01G45390, OBART09G17180, OBART04G29570, OBARTa0033B20.6,
OBART04G29350, OBART12G10200, OBART05G25460, OBART04G14630, OBART12G01290, OBART11G09040, OBART12G10110, OBART02G08050, OBART12G16380, OBART06G17480, OBART01G37400, OBART10G01020, OBART02G03820, OBART05G07140, OBART11G16430, OBART11G11540, OBART09G00760, OBART04G01120, OBART11G16610, OBART07G26830, OBART06G18960, OBART05G21800, EPlOBAG00000000593, OBART03G22290, OBART12G16970,
OBART01G04280, OBART10G19750, OBART02G15560, OBART01G20020, OBART01G07700, OBART01G14770, OBART11G05200, OBART06G07720, OBART04G29550, OBART07G05360, OBART10G18590, EPlOBAG00000001027, OBART01G33610, OBART01G45670, OBART10G08160, OBART05G15660, OBARTa0036G18.4, OBART06G28130, OBART09G06620, OBART06G11260, OBART08G17540, OBART06G26580, OBART04G09770, OBART05G20720, OBART10G14670,
OBART08G21930, OBART05G04010, OBART03G38380, OBART04G30690, OBART02G16680, OBART03G20480, OBART04G10670, OBART11G19760, OBART04G24940, OBART01G36230, OBART10G09790, EPlOBAG00000002510, OBART11G17260, OBART05G02380, OBART03G21740, OBART04G23840, OBART01G19330, OBART04G27190, OBART08G16710, OBART12G16820, OBART06G23170, OBART07G04150, OBART05G26800, OBART04G06740, OBART07G25180,
OBART07G18870, OBART04G15710, OBART02G21550, OBART12G20080, OBART04G21320, OBART05G06030, OBART03G19430, OBART06G13090, OBART03G22840, OBART06G14850, OBART03G10280, OBART05G19040, OBART04G29300, OBART05G19140, OBART09G06730, OBART04G04820, OBART04G22400, OBART03G01200, OBART07G26010, OBART01G42560, OBART02G25440, OBART07G07440, OBART11G01030, OBART06G23020, OBART08G07000,
OBART05G09760, OBART10G02800, OBART06G16190, EPlOBAG00000000159, OBART10G09760, EPlOBAG00000002437, OBART06G15590, OBART09G08340, EPlOBAG00000001005, OBART11G19090, OBART01G22420, OBART10G09450, OBART11G13770, OBART06G20240, OBART02G17720, OBART01G35840, OBART10G07450, OBART06G12760, OBART09G12850, OBART03G29680, OBART02G02290, EPlOBAG00000002653, OBART04G18750, OBART07G23350, OBART09G13830,
OBART05G23510, OBART07G09780, OBART08G16830, OBART11G10790, OBART09G07510, OBART08G11380, OBART03G30210, OBART06G05950, OBART02G37650, OBART06G21400, OBART02G25520, OBART12G13790, OBART03G23240, OBART01G37140, OBART05G11910, OBART06G24200, OBART03G20880, OBART07G22400, OBART08G19010, OBART03G04010, OBART05G03040, OBART10G17310, OBART11G01590, OBART05G01850, EPlOBAG00000000769,
OBART04G30160, OBART10G13100, OBART09G06770, OBART11G00190, OBART04G23540, OBART03G07340, OBART07G07780, OBART06G18950, OBART09G08000, OBART05G17860, OBART02G29000, EPlOBAG00000000014, OBART04G18130, OBART09G12250, EPlOBAG00000001060, OBART07G00910, EPlOBAG00000002477, OBART10G10430, OBART08G02020, OBART10G07750, OBART04G19550, OBART03G01820, OBART08G02520, OBART06G08580, OBART03G36630,
OBART03G28360, OBART03G13420, OBART03G41910, EPlOBAG00000001447, OBART05G10170, OBART06G26150, OBART07G22330, OBART04G30800, OBART11G00740, EPlOBAG00000002610, OBART09G13400, OBART04G27510, OBART01G19380, OBART08G04410, OBART12G07610, OBART05G08890, OBART04G04990, OBART07G00560, OBART01G45270, OBART01G11640, OBART11G07860, OBART09G00440, OBART04G07780, OBART12G01700, OBART05G12200,
OBART07G11020, OBART07G16620, OBART07G10590, OBART02G28120, OBART04G24620, OBART06G28240, OBART11G19070, OBART12G15920, OBART11G19830, OBART03G14730, OBART07G05970, OBART11G01730, OBART06G02340, OBART07G22620, OBART03G34060, OBART11G12140, OBART01G02250, OBART06G20820, OBART02G18770, OBART01G37830, OBART07G07140, EPlOBAG00000001426, OBART03G34570, EPlOBAG00000002670, OBART04G17140,
OBART09G01410, OBART05G09620, OBART10G11030, OBART12G10560, OBART04G19860, OBART06G03180, OBART10G19380, OBART02G18190, EPlOBAG00000001950, OBART10G19290, OBART03G38070, OBART12G04670, OBART07G15940, OBART05G08940, OBART03G19270, OBART07G17590, OBART07G00390, OBART09G04710, EPlOBAG00000001915, EPlOBAG00000000117, OBART05G24830, OBART04G02720, OBART07G14420, OBART03G06570, OBART05G05710,
OBART07G00820, OBART04G26780, OBART03G04210, OBART02G37320, OBART04G07160, OBART09G16440, OBART01G12820, OBART02G26700, OBART12G09700, OBART02G13970, OBART04G08910, OBART04G02090, OBART11G20700, OBART08G09910, OBART03G33090, OBART11G18070, OBART08G15890, OBART05G05310, OBART02G00480, OBART10G16980, OBART06G07330, OBART02G33150, OBART01G33540, OBART03G09030, OBART06G05930,
OBART03G15610, OBART03G07910, OBART12G00290, OBART06G11530, OBART12G04800, OBART05G15440, OBART06G06350, OBART05G13480, OBART03G41060, OBART01G04550, OBART08G12610, OBART12G14810, OBART02G04400, OBART07G20870, OBART11G18740, OBART06G12640, OBART04G23360, OBART10G04450, OBART07G01360, OBART05G04950, OBART08G00480, OBART06G20520, OBART12G16250, OBART06G23690, OBART02G00360,
OBART06G09610, OBART08G06710, OBART09G10610, OBART01G32500, OBART10G14490, OBART08G03790, OBART01G06240, OBART08G03500, OBART06G17150, OBART01G44180, OBART09G20500, OBART08G00030, OBART04G10860, OBART06G28350, OBART11G18100, OBART01G02160, OBART06G03080, OBART03G32730, OBART05G18080, OBART11G23790, OBART03G00930, OBART08G06200, OBART12G01590, OBART04G20790, OBART12G13670,
OBART06G01090, OBART01G22610, OBART02G05130, OBART06G28330, OBART11G22230, OBART05G14680, EPlOBAG00000000155, OBART01G04610, OBART04G01260, OBART03G23700, OBART09G00070, OBART09G17400, OBART01G33810, OBART11G03720, OBART01G00200, OBART03G36100, OBART07G03300, OBART10G08580, OBART03G29670, OBART05G12670, EPlOBAG00000001134, OBART05G13740, OBART09G18560, OBART01G34040, OBART04G16860,
OBART04G09030, OBART02G30460, OBART03G00040, OBART03G14220, OBART11G02350, OBART08G23890, OBART12G19960, EPlOBAG00000000511, OBART01G01990, OBART05G10540, OBART03G11030, OBART02G23450, OBART10G13360, OBART06G10100, OBART01G00290, OBART06G16260, OBART05G17610, OBART01G00600, OBART06G13240, OBART03G34770, OBART08G01340, OBART04G17720, OBART04G16330, OBART04G24010, OBART07G00970,
OBART01G03490, OBART05G18070, OBART07G02160, OBART06G19490, OBART02G13560, EPlOBAG00000001937, OBART03G06240, OBART02G06420, OBART03G40710, OBART04G28840, OBART05G16800, OBART05G13820, OBART02G29990, OBART04G09660, OBART08G02450, OBART06G27760, OBART03G03570, OBART01G09600, OBART02G21710, OBART01G33760, OBART09G05160, OBART03G01210, EPlOBAG00000002273, OBART04G29580, OBART03G41850,
OBART08G22610, OBART08G01860, OBART05G23760, OBART02G36930, EPlOBAG00000002726, EPlOBAG00000002655, EPlOBAG00000002730, OBART09G01200, OBART01G33740, OBART06G05080, OBART02G29430, OBART10G18520, OBART12G17380, OBART05G20160, OBART08G21640, OBART04G20820, OBART11G09940, OBART06G07170, OBART02G18710, OBART11G22530, EPlOBAG00000002171, OBART05G23380, OBART03G02940, OBART01G44610, OBART05G08420,
OBART09G11170, OBART10G16220, OBART03G04660, OBART09G07880, OBART03G11260, OBART05G26870, OBART06G03450, OBART07G12240, OBART07G24840, OBART02G05210, EPlOBAG00000002535, OBART02G21920, OBART05G27440, OBART10G13520, OBART04G09570, OBART07G27360, OBART11G21200, OBART09G15850, OBART10G01200, OBART01G09610, OBART08G15730, OBART05G06100, OBART08G17360, OBART01G21420, OBART03G37670,
OBART04G12240, OBART05G04760, OBART10G01150, OBART08G08450, EPlOBAG00000000106, OBART07G00060, OBART04G23480, OBART02G11060, OBART11G22130, OBART03G30300, EPlOBAG00000002674, OBART05G16490, OBART07G05010, OBART04G06910, OBART01G17910, OBART01G42080, OBART12G11850, OBART02G17190, OBART10G19760, OBART06G07690, OBART05G19420, OBART10G09740, OBART02G37310, OBART04G20160, OBART01G45880,
OBART03G38250, OBART01G29310, OBART01G10410, OBART08G00990, OBART05G04920, OBART10G00150, OBART03G22240, OBART03G38570, OBART01G28300, OBART01G02200, OBART12G16230, OBART02G20480, OBART03G27120, OBART01G00150, OBART05G22930, EPlOBAG00000000618, OBART06G21960, OBART01G22480, OBART07G21720, OBART04G30630, OBART09G12300, EPlOBAG00000001456, OBART01G03050, OBART05G00050, OBART12G11630,
OBART12G12900, OBART04G22520, OBART02G32000, OBART02G31430, OBART07G19910, OBART01G25930, OBART03G09860, OBART07G11510, OBART07G09270, OBART07G16590, OBART02G09350, OBART09G02630, OBART08G19340, OBART05G00460, OBART03G34930, OBART05G00580, OBART11G18980, OBART01G16470, OBART09G09620, OBART04G26560, OBART01G27620, OBART01G21260, OBART06G00700, OBART09G19730, OBART01G25130,
EPlOBAG00000001735, OBART11G20580, OBART03G18310, OBART01G26090, OBART12G08430, OBART03G13990, OBART12G12190, OBART11G04310, OBART04G08460, OBART09G03650, OBART06G18330, EPlOBAG00000002587, OBART02G32370, EPlOBAG00000000156, OBART04G11140, OBART02G26380, EPlOBAG00000002807, OBART11G00170, OBART12G11250, OBART07G14180, OBART04G30740, EPlOBAG00000000443, EPlOBAG00000001457, OBART03G16880, OBART12G02810,
OBART11G22640, OBART03G25190, OBART05G15970, OBART03G30140, OBART02G36480, OBART05G20600, OBART01G00040, OBART12G04710, EPlOBAG00000001965, OBART06G10240, OBART12G17580, OBART03G26060, OBART06G14910, OBART09G09340, OBART01G17400, OBART07G12330, OBART04G05020, OBART01G03960, OBART08G03450, OBART01G29070, OBART07G15680, OBART02G00660, OBART09G10150, OBART03G05100, OBART11G15550,
OBART03G03250, OBART11G21420, OBART03G13190, OBART05G00500, OBART02G05530, OBART12G20310, EPlOBAG00000002277, OBART12G06390, OBART03G13590, OBART05G14050, OBART10G13900, OBART08G17140, OBART08G11230, OBART04G03490, OBART10G07330, OBART06G13560, OBART06G24260, OBART02G20640, OBART03G31170, OBART06G24290, OBART12G13180, LIM, OBART12G09680, OBART06G05330, OBART09G06250,
OBART06G25220, OBART03G11790, OBART01G39990, OBART03G17870, OBART11G15350, OBART03G41890, OBART12G07270, OBART10G09520, OBART07G03860, OBART08G05640, OBART03G03110, OBART02G08870, OBART04G13060, OBART02G31100, OBART08G10150, OBART08G07360, OBART01G34340, OBART02G33850, OBART01G33280, OBART03G36850, OBART05G03260, OBART07G09900, OBART01G02530, OBART11G17440, OBART03G04730,
OBART01G43080, OBART12G19510, OBART05G16970, OBART06G27590, OBART08G14220, OBART01G45940, OBART12G03520, OBART05G10210, OBART08G20480, OBART07G05560, OBART01G03530, OBART06G23700, OBART02G33800, OBART03G00020, OBART02G02390, OBART02G29370, OBART08G16180, OBART07G16450, OBART02G00770, OBART08G14840, OBART03G26990, OBART11G21370, OBART11G07420, OBART01G22060, OBART05G10710,
OBART04G20710, OBART07G23630, OBART01G41140, OBART02G26050, OBART02G17890, OBART02G19550, OBART02G20150, OBART08G23450, OBART02G20040, OBART03G40540, OBART11G00610, OBART06G09590, OBART04G28890, OBART03G09130, OBART03G12780, OBART08G03230, OBART01G17890, OBART05G01990, OBART09G00630, OBART09G12600, OBART10G18360, OBART09G04850, EPlOBAG00000000024, OBART09G12020, OBART06G09200,
OBART10G16700, OBART05G25930, OBART01G44030, OBART06G12390, OBART02G31520, EPlOBAG00000001118, OBART01G43610, OBART03G23260, OBART02G15170, OBART12G19010, OBART01G00510, EPlOBAG00000000164, OBART09G03200, OBART12G19990, OBART07G27460, OBART04G26130, OBART04G14980, OBART07G22880, EPlOBAG00000002499, OBART01G00970, OBART05G00950, OBART12G02660, OBART02G34590, OBARTa0036J06.17, OBART03G16340,
OBART03G07820, OBART06G10370, OBART05G02880, OBART04G13550, OBART11G19450, EPlOBAG00000000129, OBART01G36840, OBART02G25400, OBART05G16510, OBART10G16910, OBART02G09490, OBART02G25470, OBART12G02530, OBART11G20590, OBART10G14460, OBART09G16230, OBART04G24350, OBART02G37450, OBART10G07700, OBART10G07320, OBART02G20960, OBART12G14510, OBART06G18860, OBART10G07370, OBART05G18060,
OBART09G05990, OBART11G19510, OBART02G05110, OBART12G17680, OBART11G18380, OBART02G10300, OBART12G12690, OBART02G13520, OBART03G30670, OBART03G38410, EPlOBAG00000001492, OBART04G22670, OBART05G16920, EPlOBAG00000002784, OBART06G22310, OBART09G18010, OBART07G12030, OBART01G22410, OBART05G13150, OBART04G12800, OBART11G21090, OBART03G07000, OBART01G31450, EPlOBAG00000002094, OBART03G36360,
OBART05G01820, OBART03G33010, OBART03G04620, OBART09G06270, OBART06G04800, OBART04G30720, OBART06G15770, OBART01G44740, OBART01G18160, OBART11G12330, OBART01G08740, OBART04G19610, OBART03G04160, OBART12G02920, OBART11G10230, OBART10G10670, OBART03G11480, OBART01G11440, OBART06G20270, OBART01G24060, OBART06G27400, OBART02G07540, OBART12G01440, OBART02G36120, OBART07G17920,
OBART08G15680, OBART03G09840, EPlOBAG00000001951, OBART03G01840, OBART08G12360, OBARTa0025D24.18, OBART03G00170, OBART03G23990, OBART03G04050, OBART08G22960, OBART08G23060, OBART04G08710, OBART03G27800, OBART07G23240, OBART01G30560, OBART01G45000, OBART12G14200, OBART05G07120, OBART08G23400, OBART04G04400, EPlOBAG00000000496, OBART06G04930, OBART02G24990, OBART02G01640, OBART01G37520,
OBART02G11680, OBART06G04880, OBART01G06790, EPlOBAG00000001887, OBART07G23960, EPlOBAG00000002759, OBART07G19680, OBART06G11810, OBART04G17650, OBART05G26880, OBART12G16570, OBART04G12740, OBART09G01810, OBART03G28940, OBART07G04730, OBART11G06430, OBART06G20970, OBART04G10510, OBART08G05130, EPlOBAG00000002083, OBART06G10400, OBART09G05630, OBART01G05460, OBART05G13850, LSM5,
OBART03G33020, OBART03G01170, OBART03G26630, OBART11G12790, OBART10G09510, OBART07G00870, OBART12G20010, OBART04G10290, OBART03G15040, OBART01G17050, OBART07G07280, OBART07G15870, OBART01G28950, OBART09G01460, OBART11G05850, OBART05G11250, OBART09G16570, OBART01G13040, OBART02G26190, OBART07G15450, EPlOBAG00000002579, OBART01G42200, OBART01G04250, OBART04G25580, OBART02G19150,
OBART08G13980, OBART04G24430, OBART03G33650, OBART07G12920, OBART01G09580, OBART04G18360, OBART02G31310, OBART02G00730, OBART04G18860, OBART10G17660, OBART01G07350, OBART04G24090, OBART02G38260, OBART01G24120, OBART12G16370, OBART09G17650, OBART09G11610, OBART04G29390, OBART09G01900, OBART08G03130, OBART02G20510, OBART03G30730, EPlOBAG00000002707, OBART05G08970, OBART06G03960,
OBART07G12340, OBART06G21060, OBART02G35090, OBART09G13940, EFTS, OBART07G15220, OBART08G20700, OBART07G07540, OBART08G18120, OBART02G37790, OBART03G07880, OBART09G03700, OBART01G03560, OBART04G07090, OBART11G08650, OBART02G34470, OBART04G05410, OBART07G23260, OBART12G03310, EPlOBAG00000002699, OBART02G37870, OBART01G21580, OBART09G20300, OBART10G02290, OBART10G09010,
OBART03G19750, OBART02G33510, EPlOBAG00000001223, OBART03G39370, EPlOBAG00000002261, OBART12G03950, OBART03G07010, OBART02G15550, OBART01G45040, OBART10G01910, OBART08G04160, OBART05G13730, OBART08G01950, OBART04G00600, OBART08G17900, OBART07G01290, OBART10G08230, OBART01G36830, OBART01G25660, EPlOBAG00000000670, OBART07G15720, OBART05G25310, OBART04G03010, OBART01G03680, OBART11G08800,
OBART11G09810, OBART11G01170, EPlOBAG00000002548, OBART08G13290, OBART05G16500, OBART03G03830, OBART06G28010, OBART10G03650, OBART03G04560, OBART06G27950, OBART11G13050, OBART07G27240, OBART08G06690, OBART06G12840, OBART02G15540, OBART03G01120, OBART08G05970, OBART02G11450, OBART08G06790, OBART11G20480, OBART12G14880, OBART04G03360, OBART01G17790, OBART09G08100, OBART01G35590,
OBART03G01950, OBART01G16680, OBART04G25980, OBART08G12710, OBART07G24880, OBART10G14990, OBART05G02500, EPlOBAG00000000494, OBART02G08720, EPlOBAG00000002281, OBART01G37840, OBART11G03550, OBART02G33760, OBART06G00890, OBART04G20920, OBART01G24350, OBART02G36590, OBART11G08560, OBART11G14890, OBART05G14090, OBART08G21830, OBART07G20130, OBART07G10720, OBART01G22630, OBART11G21520,
OBART07G10080, OBART05G22520, OBART06G17510, OBART08G12720, OBART09G17830, OBART01G44800, OBART01G10930, OBART12G06180, OBART02G12700, OBART07G25940, OBART11G21270, OBART01G26820, OBART05G08100, OBART01G09470, OBART01G00100, OBART12G09880, OBART08G14660, OBART12G11100, OBART10G13240, OBART11G02650, OBART08G06430, OBART02G15220, OBART02G04160, OBART03G39680, OBART11G08200,
OBART12G11070, OBART03G19040, OBART02G35300, OBART11G09320, OBART09G18700, OBART06G16310, OBART05G25870, OBART02G04880, OBART12G05610, OBART03G09400, OBART06G07810, OBART09G05400, OBART01G39150, OBART04G13130, OBART06G04460, OBART08G06510, OBART05G01760, OBART02G01560, OBART08G08490, OBART03G41030, OBART02G10090, OBART02G37910, OBART02G09000, OBART04G20190, OBART05G21450,
OBART08G13420, OBART09G20440, OBART02G24480, OBART10G06870, OBART11G11910, OBART03G36350, OBART11G09330, OBART03G33440, OBART05G13510, OBART07G03370, OBART03G14950, EPlOBAG00000002115, OBART04G07540, OBART02G01070, OBART01G17680, OBART05G04590, OBART08G22280, OBART06G27680, OBART09G04280, OBART05G01090, EPlOBAG00000000393, OBART05G07560, OBART02G06120, OBART02G09770, OBART01G13510,
OBART08G02630, OBART04G19680, OBART04G26410, OBART03G37280, OBART07G26980, OBART04G20650, OBART02G03100, OBART03G29930, OBART06G14580, OBART02G17770, OBART11G02960, OBART10G05120, OBART07G22160, OBART01G03620, OBART04G14450, OBART09G06130, OBART10G11150, OBART01G08380, OBART07G13190, OBART08G12520, OBART04G30050, OBART09G18900, OBART06G09960, EPlOBAG00000001442, OBART03G41540,
OBART03G41440, OBART05G05300, OBART04G17380, EPlOBAG00000001430, OBART04G11690, OBART07G12640, OBART06G23320, OBART04G13480, OBART02G22220, OBART11G05860, OBART08G22150, OBART01G05370, OBART11G17060, OBART11G08550, OBART02G34520, OBART01G15390, OBART08G20370, OBART02G08130, OBART10G16210, EPlOBAG00000002663, OBART06G13690, OBART04G00400, OBART04G01430, OBART01G45330, OBART05G19300,
OBART08G15410, OBART11G12230, OBART12G14480, OBART10G19110, OBART02G18440, OBART12G06940, OBART02G05070, OBART10G07890, OBART01G11770, OBART03G41270, OBART03G14400, EPlOBAG00000001417, OBART05G24220, OBART01G41680, OBART10G08790, OBART04G02310, OBART07G18860, OBART05G20770, OBART11G00470, OBART05G08880, OBART08G19420, OBART03G31190, OBART08G20170, OBART12G19520, OBART09G06260,
OBART09G00080, OBART01G11290, OBART01G23830, OBART01G34030, OBART06G20830, OBART05G07200, OBART02G29630, OBART01G33490, OBART05G01150, OBART05G10340, OBART11G12450, OBART06G07430, OBART06G06650, OBART05G00180, OBART04G07700, OBART04G10780, OBART04G29620, EPlOBAG00000000472, OBART09G14130, OBART09G20120, OBART01G06740, OBART11G09600, OBART06G20030, OBART11G07010, OBART02G06330,
OBART05G26670, OBART12G15470, OBART09G20190, OBART12G08880, OBART10G06760, EPlOBAG00000002330, OBART04G09580, OBART12G02730, OBART02G06720, OBART07G06330, OBART01G41570, OBART03G17400, OBART02G31290, OBART11G21960, EPlOBAG00000001052, OBART01G10300, OBART08G06560, OBART07G21300, OBART02G05580, EPlOBAG00000002393, OBART02G00390, OBART11G11990, OBART01G28830, OBART05G28220, OBART04G26910,
OBART07G24780, EPlOBAG00000002456, OBART05G20430, OBART01G03700, OBART07G03600, OBART01G18520, OBART05G12890, OBART03G41740, OBART01G16100, OBART06G12320, OBART10G03410, OBART02G34570, OBART12G15300, OBART06G00130, OBART12G08230, OBART01G01410, OBART12G05960, OBART05G16020, OBART11G08640, OBART07G09310, OBART10G16070, OBART07G10440, OBART05G28260, OBART06G03540, OBART12G02280,
OBART09G01560, OBART12G05520, OBART11G13620, OBART10G15790, OBART02G10620, OBART01G06060, OBART01G03020, OBART08G04720, OBART11G02070, OBART11G11550, OBART04G14210, OBART10G19080, OBART03G26560, OBART12G00960, OBART12G06070, OBART02G01900, OBART02G06040, OBART03G34780, OBART05G14930, OBART04G29280, OBART02G03210, OBART10G06110, OBART09G11390, EPlOBAG00000002280, OBART11G17200,
OBART06G25630, OBART01G05140, OBART08G21800, OBART11G02030, OBART07G16240, OBART01G21890, OBART01G28290, OBART01G28920, OBART07G07890, EPlOBAG00000001160, OBART05G20970, OBART05G28090, OBART02G04970, EPlOBAG00000000179, OBART01G13280, EPlOBAG00000000495, OBART05G09400, OBART01G22850, OBART05G13250, OBART06G04550, OBART07G01240, EPlOBAG00000000849, OBART03G01360, OBART03G08210, OBART05G13530,
OBART01G01280, OBART07G09820, EPlOBAG00000000734, OBART05G26690, OBART04G22850, OBART03G19500, OBART09G15600, OBART05G08210, OBART08G07640, OBART03G28090, OBART02G07640, OBART09G08060, OBART10G04550, OBART03G27520, OBART05G27610, OBART05G21670, OBART05G08510, OBART06G10020, OBART04G16180, OBART01G12720, OBART02G23360, OBART03G04370, OBART08G14940, OBART04G29450, OBART08G21240,
OBART09G01730, OBART04G14640, OBART08G04500, OBART06G06850, OBART10G10080, OBART05G08110, OBART08G18720, OBART09G00180, OBART07G22130, OBART01G03030, OBART03G27980, OBART02G00290, OBART01G24640, OBART01G12270, OBART12G12010, OBART06G20530, OBART07G02910, EPlOBAG00000002194, OBART03G32150, OBART11G17050, OBART01G14860, OBART02G19690, OBART01G08890, OBART10G08190, OBART08G09540,
OBART06G19120, OBART05G03200, OBART09G05970, OBART09G16900, OBART09G19200, OBART12G17120, OBART05G09160, OBART02G12310, OBART01G07820, OBART06G00360, EPlOBAG00000000133, OBART04G16980, OBART12G02540, OBART08G03390, OBART01G20800, OBART05G19580, OBART01G21000, OBART06G18480, OBART04G26010, OBART07G26240, OBART02G27110, OBART01G34660, OBART02G37820, EPlOBAG00000000695, OBART01G22670,
OBART03G27560, OBART07G09020, OBART01G45440, OBART07G25660, OBART05G26520, OBART10G18310, EPlOBAG00000000378, OBART01G25070, OBART05G16980, OBART02G14480, OBART12G00910, OBART04G12900, OBART03G39830, OBART03G32100, OBART05G21190, OBART03G00410, OBART07G22140, OBART01G36100, OBART12G15290, OBART03G08910, OBART03G02110, OBART10G01120, OBART04G13740, EPlOBAG00000001928, OBART02G06230,
OBART06G18650, OBART12G03300, OBART03G05170, OBART07G21730, OBART12G03660, OBART05G28100, OBART07G11390, OBART03G22720, OBART09G10490, OBART04G15170, OBART02G25700, OBART07G02200, OBART03G10660, OBART01G08860, OBART12G14900, EPlOBAG00000001975, OBART01G33680, OBART04G27000, OBART03G02430, OBART01G31220, OBART02G06650, OBART07G25990, OBART04G20550, OBART09G01050, OBART02G02620,
OBART11G19660, OBART01G05720, OBART07G05350, OBART03G37950, OBART06G15820, OBART06G11390, OBART08G03400, OBART03G05300, OBART12G10400, OBART05G21400, OBART09G14760, OBART05G23780, OBART09G08570, EPlOBAG00000001195, OBART04G10850, OBART06G00100, OBART04G30660, OBART12G19130, OBART01G12970, OBART02G08810, OBART11G04190, OBART09G07170, OBART03G02290, OBART05G00970, OBART04G05320,
OBART07G14770, OBART08G13070, OBART10G01960, OBART02G36440, OBART08G03210, OBART01G44480, OBART08G10270, OBART07G14690, OBART10G17860, OBART03G24640, OBART09G09880, OBART07G23390, OBART04G12980, OBART05G02530, OBART07G19160, EPlOBAG00000002423, OBART07G26340, OBART05G23360, OBART07G16910, OBART04G17180, EPlOBAG00000002207, OBART01G20290, OBART03G19090, OBART09G04870, OBART01G20340,
OBART01G02710, OBART03G14590, OBART03G08570, OBART12G20040, OBART02G00900, OBART11G21280, OBART05G21230, OBART01G21150, OBART05G06990, OBART02G11000, OBART05G05020, EPlOBAG00000002487, OBART03G08030, EPlOBAG00000002690, OBART12G01530, OBART11G03530, OBART02G15070, OBART02G10040, OBART09G16460, OBART03G30230, OBART10G00280, OBART01G36640, OBART02G05140, OBART09G10570, OBART01G33960,
OBART03G16180, OBART06G04390, EPlOBAG00000002749, OBART06G12260, OBART03G33930, OBART03G10040, OBART08G11100, OBART10G03040, OBART09G09360, OBART11G18700, OBART02G30700, OBART07G20540, OBART11G13600, EPlOBAG00000001398, OBART07G06770, OBART10G12330, OBART11G16130, OBART04G09060, OBART04G25750, OBART06G21330, OBART03G00670, OBART11G08340, OBART01G36410, OBART04G02500, OBART05G09850,
OBART10G01360, OBART04G07370, OBART11G08490, OBART09G11070, OBART05G12850, OBART03G23000, OBART08G05880, OBART03G38820, OBART02G19370, EPlOBAG00000001148, OBART10G00630, OBART02G02820, OBART07G02730, OBART08G20740, OBART02G12220, OBART03G24360, OBART04G24250, OBART03G33560, OBART06G06940, OBART05G04580, OBART02G22650, OBART08G04990, OBART09G15230, OBART06G05960, OBART03G38510,
OBART05G14100, OBART10G18420, OBART10G17600, OBART04G03800, OBART04G18480, OBART03G23840, OBART06G22370, OBART01G03360, OBART02G17600, OBART12G11050, OBART07G02790, OBART07G17950, OBART05G12180, OBART01G42800, OBART10G11710, OBART09G04130, EPlOBAG00000000451, EPlOBAG00000001444, OBART06G25110, OBART04G09790, OBART02G01210, EPlOBAG00000002461, OBART04G22430, OBART10G18720, EPlOBAG00000002586,
OBART02G18450, EPlOBAG00000000033, OBART03G00140, OBART03G05920, OBART03G17900, OBART01G29290, OBART10G09420, OBART11G07190, OBART04G12860, OBART09G12200, OBART09G05240, OBART04G08310, OBART02G12800, OBART04G29420, OBART02G19120, OBART05G14510, OBART01G23080, OBART03G33520, OBART04G23980, EPlOBAG00000002151, OBART08G14030, OBART02G26430, OBART04G10420, OBART03G28410, OBART01G44980,
OBART05G15760, OBART04G06350, OBART04G11680, OBART09G16730, OBART03G13980, OBART08G20950, OBART05G07810, OBART06G24660, OBART04G26950, OBART07G07030, OBART08G05060, OBART03G33000, OBART01G44360, OBART02G11220, OBART12G15330, OBART09G04100, OBART12G12230, OBART05G13190, OBART07G27470, OBART07G18500, OBART09G11360, OBART04G17790, OBART10G17360, OBART12G03260, OBART02G37480,
OBART03G23200, OBART08G07420, OBART04G30120, OBART11G14080, EPlOBAG00000002611, OBART02G07760, OBART06G13470, OBART06G15100, OBART11G23570, OBART09G07940, OBART09G18140, OBART03G32980, OBART07G26310, OBART01G22010, OBART08G11820, OBART03G13200, OBART05G27460, OBART03G01880, OBART07G11830, OBART11G20670, OBART11G23740, OBART11G20020, OBART01G07290, EPlOBAG00000000850, OBART03G00750,
OBART07G27500, OBART10G19510, OBART01G30100, OBART08G17060, OBART04G07660, OBART09G10980, OBART09G20040, OBART11G17340, OBART05G18830, OBART02G29360, OBART06G06160, OBART05G01730, OBART06G01420, OBART09G11930, OBART05G08200, OBART02G03310, OBART12G02160, OBART01G32470, EPlOBAG00000002532, OBART03G37390, OBART10G15860, OBART08G04750, OBART05G13210, OBART11G03100, OBART07G26370,
OBART05G16990, OBART12G13370, OBART11G15590, OBART01G38590, OBART05G01960, EPlOBAG00000002274, OBART06G18320, OBART01G37370, OBART03G07860, OBART04G04350, OBART03G28490, OBART02G08640, OBART02G30570, OBART08G19270, OBART04G27550, OBART04G20810, OBART12G08750, OBART01G41090, OBART02G38010, OBART12G05510, OBART08G12650, OBART01G22210, OBART12G09810, EPlOBAG00000002183, OBART07G20810,
OBART02G13660, OBART08G07600, OBART11G19310, OBART07G24370, OBART09G09240, OBART02G05170, OBART06G20540, OBART02G03850, OBART05G05650, OBART07G16330, OBART01G29380, EPlOBAG00000002644, OBART09G03360, OBART08G07760, EPlOBAG00000001472, OBART05G25370, EPlOBAG00000002622, OBART04G15060, OBART03G00350, OBART11G09980, OBART04G11330, OBART03G29760, OBART11G11130, OBART01G25990, OBART10G04050,
OBART07G23480, OBART06G23610, OBART10G01370, OBART02G33960, OBART05G20400, OBART02G37880, OBART09G19510, OBART12G14030, OBART04G09810, OBART08G10030, OBART04G07170, OBART11G21290, OBART06G22930, OBART02G20350, OBART07G11280, OBART06G19090, OBART01G13200, OBART04G16070, OBART11G22290, OBART11G23100, OBART02G01780, OBART08G05080, OBART08G11160, OBART08G14870, OBART08G20570,
OBART07G08110, OBART11G21440, EPlOBAG00000002182, OBART01G32300, OBART04G18810, OBART09G10390, OBART01G08250, OBART11G14310, OBART12G19360, OBART01G18060, OBART12G04060, OBART06G23040, OBART06G04220, OBART12G03200, OBART02G20590, OBART12G04970, OBART11G14540, OBART02G26420, OBART06G02620, OBART05G20570, OBART11G21990, OBART09G18570, OBART01G05090, OBART08G15010, OBART04G04040,
OBART04G05840, OBART08G04190, EPlOBAG00000002571
